A KEGG organism pathway
Organism: Corynebacterium dentalis WGS1543
The steps and any description are KEGG's general ones. This genome's genes are matched to them by orthology.
Only part of this genome's gene assignments is listed here.

## Reaction sequence 1 (genes listed for only part of it)
Step 1: D-Fructose 6-phosphate => D-Glucosamine 6-phosphate. Reaction R00768.
Step 2: D-Glucosamine 6-phosphate <=> alpha-D-Glucosamine 1-phosphate. Reaction R02060.
Step 3: alpha-D-Glucosamine 1-phosphate => N-Acetyl-alpha-D-glucosamine 1-phosphate. Acetyl-CoA + alpha-D-Glucosamine 1-phosphate <=> CoA + N-Acetyl-alpha-D-glucosamine 1-phosphate (R05332, EC 2.3.1.157). Catalysed by bifunctional UDP-N-acetylglucosamine pyrophosphorylase / glucosamine-1-phosphate N-acetyltransferase: glmU (ACF3NM_05205).
Step 4: N-Acetyl-alpha-D-glucosamine 1-phosphate => UDP-N-acetyl-alpha-D-glucosamine. UTP + N-Acetyl-alpha-D-glucosamine 1-phosphate <=> Diphosphate + UDP-N-acetyl-alpha-D-glucosamine (R00416, EC 2.7.7.23). Catalysed by bifunctional UDP-N-acetylglucosamine pyrophosphorylase / glucosamine-1-phosphate N-acetyltransferase: glmU.

## Further reactions
  alpha-D-Glucose 6-phosphate <=> D-Glucose 1-phosphate. D-Glucose 1-phosphate <=> alpha-D-Glucose 6-phosphate (R00959, EC 5.4.2.2). Catalysed by phosphoglucomutase: pgm (ACF3NM_00495).
  UDP-glucose <=> UDP-alpha-D-galactose (R00291, EC 5.1.3.2). Catalysed by UDP-glucose 4-epimerase: galE (ACF3NM_03380).

This pathway is Amino sugar and nucleotide sugar metabolism - Corynebacterium dentalis WGS1543.
KEGG pathway cden00520
Class: Metabolism > Glycan biosynthesis and metabolism

## Modules complete in this genome
  UDP-GlcNAc biosynthesis, prokaryotes, Fru-6P => UDP-GlcNAc (M00909)
  UDP-Galf biosynthesis, UDP-Glc => UDP-Galf (M01004)
